Organism: Sporosarcina globispora. Proteins placed by automatic annotation (unreviewed entries).

Sub-pathway: heme O from protoheme
Step 1 of 1: heme o synthase (EC 2.5.1.141). Genes: ctaB (AF332_15380, A0A0M0GE77), ctaB (AF332_22105, A0A0M0GHA9)
  heme b + (2E,6E)-farnesyl diphosphate + H2O = Fe(II)-heme o + diphosphate [RHEA:28070]

Pathway: heme O biosynthesis (porphyrin-containing compound metabolism) in Sporosarcina globispora.
